Corynebacterium-Pseudopelargi (paromita98/RECONSTRUCTION-OF-GENOME-SCALE-METABOLIC-MODEL): pyruvate fermentation to (S)-acetoin
Organism: Corynebacterium pseudopelargi
8 reactions and 1 gene.

reaction | equation | compartment | EC | gene rule | PMID
Acetoin:NAD+ oxidoreductase | NAD + ACTN <-> H+ + NADH + DTYL | cytosol | 1.1.1.304 | - | -
pyruvate:pyruvate acetaldehydetransferase (decarboxylating) | H+ + 2 Pyruvate -> CO2 + ALCTT | cytosol | 2.2.1.6, 4.1.3.18 | NZ_CP033898_1_1387383_1385671 | -
2-Acetolactate pyruvate-lyase (carboxylating) | ALCTT + TPP <-> Pyruvate + 2-Hydroxyethyl-ThPP | cytosol | 2.2.1.6, 4.1.3.18 | NZ_CP033898_1_1387383_1385671 | -
pyruvate:thiamin diphosphate acetaldehydetransferase (decarboxylating) | H+ + Pyruvate + TPP -> CO2 + 2-Hydroxyethyl-ThPP | cytosol | 1.2.4.1 | NZ_CP033898_1_1387383_1385671 | -
(S)-2-Aceto-2-hydroxybutanoate pyruvate-lyase (carboxylating) | 2-Hydroxyethyl-ThPP + 2-Oxobutyrate <-> TPP + 2-Aceto-2-hydroxybutanoate | cytosol | 2.2.1.6, 4.1.3.18 | NZ_CP033898_1_1387383_1385671 | -
(S)-2-Acetolactate pyruvate-lyase (carboxylating) | TPP + (2S)-2-hydroxy-2-methyl-3-oxobutanoate <-> Pyruvate + 2-Hydroxyethyl-ThPP | cytosol | 2.2.1.6, 4.1.3.18 | NZ_CP033898_1_1387383_1385671 | -
pyruvate:2-oxobutanoate acetaldehydetransferase (decarboxylating) | H+ + Pyruvate + 2-Oxobutyrate -> CO2 + 2-Aceto-2-hydroxybutanoate | cytosol | 2.2.1.6, 4.1.3.18 | NZ_CP033898_1_1387383_1385671 | -
pyruvate:pyruvate acetaldehydetransferase (decarboxylating) | H+ + 2 Pyruvate -> CO2 + (2S)-2-hydroxy-2-methyl-3-oxobutanoate | cytosol | 2.2.1.6, 4.1.3.18 | NZ_CP033898_1_1387383_1385671 | -